Gut microbiome atlas model msp_1036: Valine, leucine and isoleucine biosynthesis
Organism: unclassified Dialister (metagenomic species pangenome msp_1036)
12 reactions.
The model file names no subsystems; reactions are grouped by the subsystem or pathway that their identifiers have in BiGG, VMH, KEGG or MetaCyc, so a group may be only a fragment of its pathway.

reaction | equation | compartment | EC | gene rule | PMID
rxn00735 | NADH + CO2 + 2-Oxobutyrate <-> NAD + D-erythro-3-Methylmalate | cytosol | 1.1.1.85 | - | -
rxn02751 | H2O + Citraconate <-> D-erythro-3-Methylmalate | cytosol | - | - | -
rxn00902: 3-Carboxy-3-hydroxy-4-methylpentanoate 3-methyl-2-oxobutanoate-lyase | H2O + Acetyl-CoA + 3-Methyl-2-oxobutanoate -> CoA + H+ + 2-Isopropylmalate | cytosol | 2.3.3.13, 4.1.3.12 | - | -
rxn02789: 2-Isopropylmalate hydro-lyase | 2-Isopropylmalate <-> H2O + 2-Isopropylmaleate | cytosol | 4.2.1.33 | - | -
rxn02811: 3-Isopropylmalate hydro-lyase | 3-Isopropylmalate <-> H2O + 2-Isopropylmaleate | cytosol | 4.2.1.33 | - | -
rxn02749: (R)-2-Methylmalate hydro-lyase | D-Citramalate <-> H2O + Citraconate | cytosol | 4.2.1.35 | - | -
rxn03062: 3-Isopropylmalate:NAD+ oxidoreductase | NAD + 3-Isopropylmalate <-> NADH + H+ + 2-isopropyl-3-oxosuccinate | cytosol | 1.1.1.85 | - | -
rxn03068: (R)-2,3-Dihydroxy-3-methylbutanoate:NADP+ oxidoreductase | NADPH + H+ + 2-Oxo-3-hydroxyisovalerate -> NADP + 2,3-Dihydroxy-isovalerate | cytosol | 1.1.1.86 | - | -
rxn08043: 2-aceto-2-hydroxybutanoate synthase | Pyruvate + H+ + 2-Oxobutyrate -> CO2 + 2-Aceto-2-hydroxybutanoate | cytosol | 4.1.3.18 | - | -
rxn03436: (S)-2-Aceto-2-hydroxybutanoate:NADP+ oxidoreductase (isomerizing) | 2-Aceto-2-hydroxybutanoate <-> (R)-3-Hydroxy-3-methyl-2-oxopentanoate | cytosol | 1.1.1.86, 5.4.99.3 | - | -
rxn03435: (R)-2,3-Dihydroxy-3-methylpentanoate:NADP+ oxidoreductase | NADPH + H+ + (R)-3-Hydroxy-3-methyl-2-oxopentanoate -> NADP + 2,3-Dihydroxy-3-methylvalerate | cytosol | 1.1.1.86 | - | -
rxn03437: (R)-2,3-Dihydroxy-3-methylpentanoate hydro-lyase | 2,3-Dihydroxy-3-methylvalerate -> H2O + 3MOP | cytosol | 4.2.1.9 | - | -